A KEGG organism pathway
Organism: Kaistella faecalis (Prokaryotes > Bacteria > Bacteroidota > Kaistella)
Genes are placed on KEGG's reference pathway by orthology. The organism may not use every step.

Genes:
  LL667_10830: cysteine desulfurase [K04487; EC 2.8.1.7]
  mnmA (LL667_06960): tRNA 2-thiouridine(34) synthase MnmA [K00566; EC 2.8.1.13]

The pathway described above: Sulfur relay system - Kaistella faecalis
KEGG pathway cfae04122
Class: Genetic Information Processing > Folding, sorting and degradation
